Organism: Bordetella genomosp. 10. Proteins placed by automatic annotation (unreviewed entries).

Sub-pathway: chorismate from D-erythrose 4-phosphate and phosphoenolpyruvate
Step 1 of 7: 3-deoxy-7-phosphoheptulonate synthase (EC 2.5.1.54). Genes: CAL29_10160 (A0A261S9B2), CAL29_08835 (A0A261SLV2)
  D-erythrose 4-phosphate + phosphoenolpyruvate + H2O = 7-phospho-2-dehydro-3-deoxy-D-arabino-heptonate + phosphate [RHEA:14717]
Step 2 of 7: 3-dehydroquinate synthase (EC 4.2.3.4). Genes: aroB (CAL29_30220, A0A261S5Q5)
  7-phospho-2-dehydro-3-deoxy-D-arabino-heptonate = 3-dehydroquinate + phosphate [RHEA:21968]
Step 3 of 7: 3-dehydroquinate dehydratase (EC 4.2.1.10). Genes: aroQ (CAL29_27540, A0A261S4C9), aroQ (CAL29_01860, A0A261SID4)
  3-dehydroquinate = 3-dehydroshikimate + H2O [RHEA:21096]
Step 4 of 7: shikimate dehydrogenase (NADP(+)) (EC 1.1.1.25). Genes: aroE (CAL29_27595, A0A261S2S7), CAL29_12665 (A0A261SC55)
  shikimate + NADP(+) = 3-dehydroshikimate + NADPH + H(+) [RHEA:17737]
Step 5 of 7: shikimate kinase (EC 2.7.1.71). Genes: aroK (CAL29_30225, A0A261S4M9)
  shikimate + ATP = 3-phosphoshikimate + ADP + H(+) [RHEA:13121]
Step 6 of 7: 3-phosphoshikimate 1-carboxyvinyltransferase (EC 2.5.1.19). Genes: aroA (CAL29_09055, A0A261SMW6)
  3-phosphoshikimate + phosphoenolpyruvate = 5-O-(1-carboxyvinyl)-3-phosphoshikimate + phosphate [RHEA:21256]
Step 7 of 7: chorismate synthase (EC 4.2.3.5). Genes: aroC (CAL29_18730, A0A261RYD7)
  5-O-(1-carboxyvinyl)-3-phosphoshikimate = chorismate + phosphate [RHEA:21020]

Pathway: chorismate biosynthesis (metabolic intermediate biosynthesis) in Bordetella genomosp. 10.
